A KEGG organism pathway
Organism: Pristimantibacillus lignocellulolyticus (Prokaryotes > Bacteria > Bacilli > Pristimantibacillus)
The steps and any description are KEGG's general ones. This genome's genes are matched to them by orthology.

Interactions and regulation (reference wiring, genes placed by orthology)
- NAG76_01600 [cheA]/NAG76_01775 [cheA]/NAG76_16540 [cheA] activates NAG76_14355 [cheY]/NAG76_16490 [cheY] and cheB/NAG76_16535 [cheB] by phosphorylation.
- cheB/NAG76_16535 [cheB] activates and inhibits NAG76_00845 [mcp] group (NAG76_00845 [mcp], NAG76_01255 [mcp], NAG76_01610 [mcp], NAG76_01890 [mcp], NAG76_02600 [mcp], NAG76_02670 [mcp], NAG76_02930 [mcp], NAG76_05010 [mcp], NAG76_05595 [mcp], NAG76_09055 [mcp], NAG76_10395 [mcp], NAG76_11515 [mcp], NAG76_13665 [mcp], NAG76_14050 [mcp], NAG76_14055 [mcp], NAG76_21975 [mcp]) by demethylation.
- NAG76_00845 [mcp] group activates the complex of NAG76_01605 [cheW]/NAG76_05215 [cheW]/NAG76_16545 [cheW] + NAG76_01600 [cheA]/NAG76_01775 [cheA]/NAG76_16540 [cheA].
- NAG76_14355 [cheY]/NAG76_16490 [cheY] acts indirectly on the complex of fliY + fliM + fliG.
- NAG76_14355 [cheY]/NAG76_16490 [cheY] dissociates from NAG76_16550 [cheC].
- NAG76_16550 [cheC] binds NAG76_16555 [cheD].
- NAG76_16555 [cheD] activates NAG76_00845 [mcp] group.
- The complex of fliY + fliM + fliG acts indirectly on the complex of motA + NAG76_07290 [motB].
- NAG76_01615 [cheR]/NAG76_01770 [cheR]/NAG76_20230 [cheR] activates and inhibits NAG76_00845 [mcp] group by methylation.
- NAG76_13265 [cheX] inhibits NAG76_14355 [cheY]/NAG76_16490 [cheY] by dephosphorylation.
- fliY inhibits NAG76_14355 [cheY]/NAG76_16490 [cheY] by dephosphorylation.
- D-Ribose activates rbsB group (rbsB, NAG76_00495 [rbsB], NAG76_10640 [rbsB], NAG76_21835 [rbsB]).
- D-Galactose activates NAG76_10645 [mglB].

Genes
- NAG76_00845: methyl-accepting chemotaxis protein [K03406]
- NAG76_01255: methyl-accepting chemotaxis protein [K03406]
- NAG76_01610: methyl-accepting chemotaxis protein [K03406]
- NAG76_01890: methyl-accepting chemotaxis protein [K03406]
- NAG76_02600: methyl-accepting chemotaxis protein [K03406]
- NAG76_02670: methyl-accepting chemotaxis protein [K03406]
- NAG76_02930: methyl-accepting chemotaxis protein [K03406]
- NAG76_05010: methyl-accepting chemotaxis protein [K03406]
- NAG76_05595: methyl-accepting chemotaxis protein [K03406]
- NAG76_09055: methyl-accepting chemotaxis protein [K03406]
- NAG76_10395: methyl-accepting chemotaxis protein [K03406]
- NAG76_11515: methyl-accepting chemotaxis protein [K03406]
- NAG76_13665: methyl-accepting chemotaxis protein [K03406]
- NAG76_14050: methyl-accepting chemotaxis protein [K03406]
- NAG76_14055: methyl-accepting chemotaxis protein [K03406]
- NAG76_21975: methyl-accepting chemotaxis protein [K03406]
- NAG76_00495: substrate-binding domain-containing protein [K10439]
- NAG76_10640: substrate-binding domain-containing protein [K10439]
- rbsB (NAG76_16315): ribose ABC transporter substrate-binding protein RbsB [K10439]
- NAG76_21835: substrate-binding domain-containing protein [K10439]
- NAG76_10645: galactose ABC transporter substrate-binding protein [K10540]
- NAG76_01600: chemotaxis protein CheA [K03407; EC 2.7.13.3]
- NAG76_01775: ATP-binding protein [K03407; EC 2.7.13.3]
- NAG76_16540: chemotaxis protein CheA [K03407; EC 2.7.13.3]
- NAG76_01605: chemotaxis protein CheW [K03408]
- NAG76_05215: chemotaxis protein CheW [K03408]
- NAG76_16545: chemotaxis protein CheW [K03408]
- NAG76_14355: response regulator [K03413]
- NAG76_16490: response regulator [K03413]
- NAG76_16550: chemotaxis protein CheC [K03410]
- NAG76_13265: chemotaxis protein CheX [K03409]
- cheB (NAG76_01620): chemotaxis-specific protein-glutamate methyltransferase CheB [K03412; EC 3.1.1.61, 3.5.1.44]
- NAG76_16535: chemotaxis response regulator protein-glutamate methylesterase [K03412; EC 3.1.1.61, 3.5.1.44]
- NAG76_16555: chemotaxis protein CheD [K03411; EC 3.5.1.44]
- NAG76_01615: protein-glutamate O-methyltransferase CheR [K00575; EC 2.1.1.80]
- NAG76_01770: protein-glutamate O-methyltransferase CheR [K00575; EC 2.1.1.80]
- NAG76_20230: protein-glutamate O-methyltransferase CheR [K00575; EC 2.1.1.80]
- fliG (NAG76_16425): flagellar motor switch protein FliG [K02410]
- fliM (NAG76_16480): flagellar motor switch protein FliM [K02416]
- fliY (NAG76_16485): flagellar motor switch phosphatase FliY [K02417]
- motA (NAG76_07295): flagellar motor stator protein MotA [K02556]
- NAG76_07290: OmpA family protein [K02557]

The pathway described above: Bacterial chemotaxis - Pristimantibacillus lignocellulolyticus
KEGG pathway plig02030
Class: Cellular Processes > Cell motility
